Glycine, serine and threonine metabolism - Chryseobacterium suipulveris
KEGG pathway csup00260
Organism: Chryseobacterium suipulveris (Prokaryotes > Bacteria > Bacteroidota > Chryseobacterium)
Genes are placed on KEGG's reference pathway by orthology. The organism may not use every step.
Class: Metabolism > Amino acid metabolism

Serine is derived from 3-phospho-D-glycerate, an intermediate of glycolysis, and glycine is derived from serine. Threonine is an essential amino acid, which animals cannot synthesize. In bacteria and plants, threonine is derived from aspartate.

Glycine cleavage system (module M00621, complete in this genome):
Step 1: Glycine + Lipoylprotein <=> [Protein]-S8-aminomethyldihydrolipoyllysine + CO2 (R03425, EC 1.4.4.2). Catalysed by glycine cleavage system P protein (glycine dehydrogenase): gcvP (MTP09_06795).
Step 2: [Protein]-S8-aminomethyldihydrolipoyllysine + Tetrahydrofolate <=> Dihydrolipoylprotein + 5,10-Methylenetetrahydrofolate + Ammonia (R04125, EC 2.1.2.10). Catalysed by glycine cleavage system T protein (aminomethyltransferase): gcvT (MTP09_04045).
Step 3: Dihydrolipoylprotein => Lipoylprotein. Dihydrolipoylprotein + NAD+ <=> Lipoylprotein + NADH + H+ (R03815, EC 1.8.1.4). Catalysed by dihydrolipoyl dehydrogenase: lpdA (MTP09_05080), lpdA (MTP09_08655).
Step 4: From the substrate of step 2: Glycine + Tetrahydrofolate => Ammonia + 5,10-Methylenetetrahydrofolate. Glycine + Tetrahydrofolate + NAD+ <=> 5,10-Methylenetetrahydrofolate + Ammonia + CO2 + NADH + H+ (R01221, EC 1.4.1.27). Catalysed by glycine cleavage system P protein (glycine dehydrogenase): gcvP; dihydrolipoyl dehydrogenase: lpdA; glycine cleavage system T protein (aminomethyltransferase): gcvT; glycine cleavage system H protein: gcvH (MTP09_11870).

Cysteine biosynthesis, homocysteine + serine => cysteine (module M00338, complete in this genome):
Step 1: L-Serine + L-Homocysteine => L-Cystathionine. L-Serine + L-Homocysteine <=> L-Cystathionine + H2O (R01290, EC 4.2.1.22). Catalysed by cystathionine beta-synthase: MTP09_03540, MTP09_08205.
Step 2: L-Cystathionine <=> L-Cysteine. L-Cystathionine + H2O <=> L-Cysteine + Ammonia + 2-Oxobutanoate (R01001, EC 4.4.1.1). Catalysed by cystathionine gamma-lyase: MTP09_10985.

Threonine biosynthesis, aspartate => homoserine => threonine (module M00018, partly present):
Step 1: L-Aspartate => 4-Phospho-L-aspartate. ATP + L-Aspartate <=> ADP + 4-Phospho-L-aspartate (R00480, EC 2.7.2.4). Catalysed by aspartate kinase: MTP09_03375; bifunctional aspartokinase / homoserine dehydrogenase 1: MTP09_01990.
Step 2: 4-Phospho-L-aspartate => L-Aspartate 4-semialdehyde. L-Aspartate 4-semialdehyde + Orthophosphate + NADP+ <=> 4-Phospho-L-aspartate + NADPH + H+ (R02291, EC 1.2.1.11). Catalysed by aspartate-semialdehyde dehydrogenase: MTP09_00570.
Step 3: L-Aspartate 4-semialdehyde <=> L-Homoserine. L-Homoserine + NAD+ <=> L-Aspartate 4-semialdehyde + NADH + H+ (R01773, EC 1.1.1.3). Catalysed by bifunctional aspartokinase / homoserine dehydrogenase 1: MTP09_01990. Alternatively: L-Homoserine + NADP+ <=> L-Aspartate 4-semialdehyde + NADPH + H+ (R01775, EC 1.1.1.3). Catalysed by bifunctional aspartokinase / homoserine dehydrogenase 1: MTP09_01990.
Step 4: L-Homoserine => O-Phospho-L-homoserine. Reaction R01771. No gene is listed for this step.
Step 5: O-Phospho-L-homoserine => L-Threonine. Reaction R01466. No gene is listed for this step.

Serine biosynthesis, glycerate-3P => serine (module M00020, partly present):
Step 1: 3-Phospho-D-glycerate <=> 3-Phosphonooxypyruvate. 3-Phospho-D-glycerate + NAD+ <=> 3-Phosphonooxypyruvate + NADH + H+ (R01513, EC 1.1.1.95). Catalysed by D-3-phosphoglycerate dehydrogenase / 2-oxoglutarate reductase: MTP09_04060, MTP09_08625, MTP09_13405.
Step 2: 3-Phosphonooxypyruvate <=> O-Phospho-L-serine. O-Phospho-L-serine + 2-Oxoglutarate <=> 3-Phosphonooxypyruvate + L-Glutamate (R04173, EC 2.6.1.52). Catalysed by phosphoserine aminotransferase: serC (MTP09_08620).
Step 3: O-Phospho-L-serine => L-Serine. Reaction R00582. No gene is listed for this step.

Further reactions:
- Glycine <=> L-Serine. 5,10-Methylenetetrahydrofolate + Glycine + H2O <=> Tetrahydrofolate + L-Serine (R00945, EC 2.1.2.1). Catalysed by glycine hydroxymethyltransferase: MTP09_02395.
- L-Serine => Pyruvate. L-Serine <=> Pyruvate + Ammonia (R00220, EC 4.3.1.17). Catalysed by L-serine dehydratase: MTP09_08300.
- L-Threonine <=> Glycine. L-Threonine <=> Glycine + Acetaldehyde (R00751, EC 4.1.2.48). Catalysed by threonine aldolase: MTP09_13910.
- Glycine <=> L-2-Amino-3-oxobutanoic acid. Acetyl-CoA + Glycine <=> CoA + L-2-Amino-3-oxobutanoic acid (R00371, EC 2.3.1.29). Catalysed by glycine C-acetyltransferase: kbl (MTP09_05255), MTP09_08210.
- Glycine <=> L-Allothreonine. L-Allothreonine <=> Glycine + Acetaldehyde (R06171, EC 4.1.2.48). Catalysed by threonine aldolase: MTP09_13910.
- L-Serine => L-Cysteine. L-Serine + Hydrogen sulfide <=> L-Cysteine + H2O (R00891, EC 4.2.1.22). Catalysed by cystathionine beta-synthase: MTP09_03540, MTP09_08205.
- L-Serine => L-Tryptophan. L-Serine + Indoleglycerol phosphate <=> L-Tryptophan + D-Glyceraldehyde 3-phosphate + H2O (R02722, EC 4.2.1.20). Catalysed by tryptophan synthase beta chain: MTP09_06635.
- 2-Phospho-D-glycerate <=> 3-Phospho-D-glycerate (R01518, EC 5.4.2.12). Catalysed by 2,3-bisphosphoglycerate-independent phosphoglycerate mutase: gpmI (MTP09_07885).

Compounds on the reference map, across all species:
CO2; Ammonia; Pyruvate; Glycine; Glyoxylate; L-Aspartate; L-Serine; L-Tryptophan; L-Cysteine; Tetrahydrofolate; 2-Oxobutanoate; Choline; 5,10-Methylenetetrahydrofolate; Hydroxypyruvate; L-Threonine; 3-Phospho-D-glycerate; Sarcosine; D-Glycerate; L-Homoserine; Creatine; 5-Aminolevulinate; L-Aspartate 4-semialdehyde; Methylglyoxal; Betaine aldehyde; Guanidinoacetate; 2-Phospho-D-glycerate; Betaine; D-Serine; 1,3-Diaminopropane; O-Phospho-L-serine; N,N-Dimethylglycine; O-Phospho-L-homoserine; [Protein]-S8-aminomethyldihydrolipoyllysine; Aminoacetone; Lipoylprotein; L-Cystathionine; Phosphatidylserine; Dihydrolipoylprotein; 4-Phospho-L-aspartate; (R)-1-Aminopropan-2-ol; 3-Phosphonooxypyruvate; L-2,4-Diaminobutanoate; L-2-Amino-3-oxobutanoic acid; L-Allothreonine; Ectoine; N(gamma)-Acetyldiaminobutyrate; 5-Hydroxyectoine; N(alpha)-Acetyl-L-2,4-diaminobutyrate

Modules complete in this genome:
- Cysteine biosynthesis, homocysteine + serine => cysteine (M00338)
- Glycine cleavage system (M00621)

Related pathways:
- Glycolysis / Gluconeogenesis; Citrate cycle (TCA cycle); Purine metabolism; Alanine, aspartate and glutamate metabolism; Cysteine and methionine metabolism; Valine, leucine and isoleucine biosynthesis; Lysine biosynthesis; Arginine and proline metabolism; Cyanoamino acid metabolism; D-Amino acid metabolism; Glycerophospholipid metabolism; Pyruvate metabolism; Glyoxylate and dicarboxylate metabolism; Propanoate metabolism; Methane metabolism; Porphyrin metabolism; Sulfur metabolism
